DNA replication in Aspergillus bertholletiae

Class: Genetic information processing. Proteins placed by automatic annotation (unreviewed entries).

Member: ribonucleoside-diphosphate reductase (EC 1.17.4.1). Genes: BDV26DRAFT_298490 (A0A5N7ASC0)
  a 2'-deoxyribonucleoside 5'-diphosphate + [thioredoxin]-disulfide + H2O = a ribonucleoside 5'-diphosphate + [thioredoxin]-dithiol [RHEA:23252]
